Gut microbiome atlas model msp_0541: Glyoxylate and dicarboxylate metabolism
Organism: unclassified Clostridiales 5 (metagenomic species pangenome msp_0541)
12 reactions.
The model file names no subsystems; reactions are grouped by the subsystem or pathway that their identifiers have in BiGG, VMH, KEGG or MetaCyc, so a group may be only a fragment of its pathway.

- Tartrate -> H2O + Oxaloacetate in the cytosol. (R,R)-Tartrate hydro-lyase (EC 4.2.1.32, 4.2.1.81), no gene assigned.
- 4-Hydroxy-2-oxoglutarate -> Pyruvate + Glyoxalate in the cytosol. 4-Hydroxy-2-oxoglutarate glyoxylate-lyase (EC 4.1.3.16, 4.1.1.3, 4.1.2.14), no gene assigned.
- NADPH + Glyoxalate + H+ -> NADP + Glycolate in the cytosol. Glycolate:NADP+ oxidoreductase (EC 1.1.1.79, 1.1.1.26), no gene assigned.
- O2 + Glycolate -> H2O2 + Glyoxalate in the cytosol. (S)-2-Hydroxy-acid:oxygen 2-oxidoreductase (EC 1.1.3.15), no gene assigned.
- NADH + Glyoxalate + H+ -> NAD + Glycolate in the cytosol. Glycolate:NAD+ oxidoreductase (EC 1.1.1.26, 1.1.1.29), no gene assigned.
- H+ + Oxalate -> CO2 + Formate in the cytosol. Oxalate carboxy-lyase (EC 4.1.1.2), no gene assigned.
- NAD + Formate -> NADH + CO2 in the cytosol. Formate:NAD+ oxidoreductase (EC 1.2.1.2), no gene assigned.
- NAD + Glycine + Tetrahydrofolate <-> NADH + CO2 + NH3 + 5-10-Methylenetetrahydrofolate in the cytosol. glycine synthase (EC 2.1.2.10), no gene assigned.
- H2O + 2-Phosphoglycolate -> Phosphate + H+ + Glycolate in the cytosol. 2-Phosphoglycolate phosphohydrolase (EC 3.1.3.18), no gene assigned.
- NAD + 1,2-Ethanediol <-> NADH + H+ + Glycolaldehyde in the cytosol. Glycol:NAD+ oxidoreductase (EC 1.1.1.77), no gene assigned.
- H2O + NAD + Glycolaldehyde -> NADH + 2 H+ + Glycolate in the cytosol. glycolaldehyde:NAD+ oxidoreductase (EC 1.2.1.21), no gene assigned.
- (R)-3-Hydroxybutanoyl-CoA <-> H2O + Crotonyl-CoA in the cytosol. (3R)-3-Hydroxybutanoyl-CoA hydro-lyase (EC 4.2.1.55), no gene assigned.